A KEGG organism pathway
Organism: Salicibibacter kimchii (Prokaryotes > Bacteria > Bacilli > Salicibibacter)
Genes are placed on KEGG's reference pathway by orthology. The organism may not use every step.

## Reactions
* D-Ornithine <=> 5-Amino-2-oxopentanoic acid. D-Ornithine + 2-Oxo acid <=> 5-Amino-2-oxopentanoic acid + D-Amino acid (R02459, EC 2.6.1.21). Catalysed by D-alanine transaminase: dat (DT065_01215).
* D-Arginine <=> 5-Guanidino-2-oxopentanoate. D-Arginine + 2-Oxo acid <=> 5-Guanidino-2-oxopentanoate + D-Amino acid (R02924, EC 2.6.1.21). Catalysed by D-alanine transaminase: dat.
* L-Alanine <=> D-Alanine (R00401, EC 5.1.1.1). Catalysed by alanine racemase: alr (DT065_15925).
* D-Alanine <=> Pyruvate. D-Alanine + 2-Oxoglutarate <=> Pyruvate + D-Glutamate (R01148, EC 2.6.1.21). Catalysed by D-alanine transaminase: dat.
* D-Alanine => D-Alanyl-D-alanine. ATP + 2 D-Alanine <=> ADP + Orthophosphate + D-Alanyl-D-alanine (R01150, EC 6.3.2.4). Catalysed by D-alanine-D-alanine ligase: DT065_14530.
* D-Alanine <=> Pyruvate. D-Amino acid + Pyruvate <=> 2-Oxo acid + D-Alanine (R01344, EC 2.6.1.21). Catalysed by D-alanine transaminase: dat.
* D-Glutamine => D-Glutamate. D-Glutamine + H2O <=> D-Glutamate + Ammonia (R01579, EC 3.5.1.2). Catalysed by glutaminase: glsA (DT065_05390); phosphoribosylformylglycinamidine synthase subunit PurQ / glutaminase: DT065_17035.
* D-Glutamate => UDP-N-acetylmuramoyl-L-alanyl-D-glutamate. ATP + UDP-N-acetylmuramoyl-L-alanine + D-Glutamate <=> ADP + Orthophosphate + UDP-N-acetylmuramoyl-L-alanyl-D-glutamate (R02783, EC 6.3.2.9). Catalysed by UDP-N-acetylmuramoylalanine--D-glutamate ligase: DT065_05180.
* L-Glutamate <=> D-Glutamate (R00260, EC 5.1.1.3). Catalysed by glutamate racemase: DT065_07150.
* D-Serine <=> Pyruvate. D-Serine <=> Pyruvate + Ammonia (R00221, EC 4.3.1.18). Catalysed by D-serine dehydratase: DT065_02580, DT065_07335.
* D-Phenylalanine <=> Phenylpyruvate. D-Phenylalanine + 2-Oxoglutarate <=> Phenylpyruvate + D-Glutamate (R01582, EC 2.6.1.21). Catalysed by D-alanine transaminase: dat.
* LL-2,6-Diaminoheptanedioate <=> meso-2,6-Diaminoheptanedioate (R02735, EC 5.1.1.7). Catalysed by diaminopimelate epimerase: DT065_08940.
* meso-2,6-Diaminoheptanedioate => L-Lysine. meso-2,6-Diaminoheptanedioate <=> L-Lysine + CO2 (R00451, EC 4.1.1.20). Catalysed by diaminopimelate decarboxylase: lysA (DT065_01595).
* D-Lysine => 6-Amino-2-oxohexanoate. D-Lysine + 2-Oxo acid <=> 6-Amino-2-oxohexanoate + D-Amino acid (R02851, EC 2.6.1.21). Catalysed by D-alanine transaminase: dat.

## Compounds on the reference map, across all species
Pyruvate; L-Glutamate; 2-Oxoglutarate; Oxaloacetate; Glycine; L-Alanine; L-Lysine; L-Aspartate; L-Arginine; L-Glutamine; L-Serine; L-Methionine; L-Ornithine; L-Phenylalanine; Acetaldehyde; L-Cysteine; D-Alanine; Putrescine; L-Histidine; L-Proline; Phenylpyruvate; L-Threonine; D-Glutamate; D-Aspartate; 5-Aminopentanoate; 2,5-Dioxopentanoate; D-Ornithine; N-Acetyl-L-glutamate; LL-2,6-Diaminoheptanedioate; meso-2,6-Diaminoheptanedioate; UDP-N-acetylmuramoyl-L-alanyl-D-glutamate; D-Lysine; D-Serine; D-Proline; D-Arginine; D-Cysteine; D-Glutamine; D-Threonine; D-Methionine; D-Alanyl-D-alanine; 5-Amino-2-oxopentanoic acid; Hydroxyproline; 4-Methylthio-2-oxobutanoic acid; Bacitracin; Cadaverine; D-Lombricine; 5-Oxo-D-proline; D-Phenylalanine; N-Phospho-D-lombricine; 6-Amino-2-oxohexanoate; 2-Amino-4-oxopentanoic acid; cis-4-Hydroxy-D-proline; 1-Pyrroline-2-carboxylate; 5-Guanidino-2-oxopentanoate; 5-D-Glutamyl-D-glutamyl-peptide; (2R,4S)-2,4-Diaminopentanoate; O-D-Alanyl-poly(ribitol phosphate); 1-Pyrroline-4-hydroxy-2-carboxylate; D-Alanyl-alanyl-poly(glycerolphosphate); (2R,5S)-2,5-Diaminohexanoate; N-Acetyl-D-phenylalanine; 2-Amino-5-oxohexanoate; Linatine; 2-Oxo-4-hydroxy-5-aminovalerate; Pyrrole-2-carboxylate; D-Histidine; Staphylopine; (2S)-2-Amino-4-{[(1R)-1-carboxy-2-(1H-imidazol-4-yl)ethyl]amino}butanoate; N-Acetyl-D-glutamate

Name of this pathway: D-Amino acid metabolism - Salicibibacter kimchii
KEGG pathway rue00470
Class: Metabolism > Metabolism of other amino acids

## Related pathways
* Glycolysis / Gluconeogenesis; Citrate cycle (TCA cycle); Alanine, aspartate and glutamate metabolism; Glycine, serine and threonine metabolism; Cysteine and methionine metabolism; Lysine biosynthesis; Lysine degradation; Arginine and proline metabolism; Histidine metabolism; Phenylalanine metabolism; Peptidoglycan biosynthesis; Pyruvate metabolism
